Cornified envelope formation - Nocardia brasiliensis
KEGG pathway nbr04382
Organism: Nocardia brasiliensis (Prokaryotes > Bacteria > Actinomycetota > Nocardia)
The steps and any description are KEGG's general ones. This genome's genes are matched to them by orthology.
Class: Organismal Systems > Development and regeneration

[Genes]
  O3I_015350: hypothetical protein [K01481; EC 3.5.3.15]
  O3I_016705: histidine ammonia-lyase [K01745; EC 4.3.1.3]
  O3I_022450: histidine ammonia-lyase [K01745; EC 4.3.1.3]
